Iron-sulfur cluster biosynthesis in Trametes coccinea BRFM310

Class: Cofactor biosynthesis. Proteins placed by automatic annotation (unreviewed entries).

Other members. Genes: PYCCODRAFT_1480426 (A0A1Y2IEA4)
